Pathway: Bacterial secretion system - Candidatus Phytoplasma oryzae
KEGG pathway poe03070
Organism: Candidatus Phytoplasma oryzae (Prokaryotes > Bacteria > Mycoplasmatota > Phytoplasma)
Derived from the reference map by orthology, which does not show that the pathway is active here.
Only part of this genome's gene assignments is listed here.
Class: Environmental Information Processing > Membrane transport

## Genes
secA (PIE28_01205): preprotein translocase subunit SecA [K03070; EC 7.4.2.8]
secY (PIE28_01535): preprotein translocase subunit SecY [K03076]
ffh (PIE28_01265): signal recognition particle subunit SRP54 [K03106; EC 3.6.5.4]
ftsY (PIE28_01260): fused signal recognition particle receptor [K03110]
